One subsystem of EMBL GEMs Aminobacterium colombiense DSM 12261, a genome-scale metabolic model of Aminobacterium colombiense DSM 12261: 12 reactions and 7 genes.
The model file names no subsystems; reactions are grouped by the subsystem or pathway that their identifiers have in BiGG, VMH, KEGG or MetaCyc, so a group may be only a fragment of its pathway.

1. D-alanine-D-alanine dipeptidase, EC 3.4.13.22
   D-Alanyl-D-alanine + H2O -> 2 D-Alanine  (cytosol)
   Genes: AMICO_RS06830 [WP_013048719_1]

2. D alanine D alanine dipeptidase, EC 3.4.13.22
   D-Alanyl-D-alanine + H2O -> 2 D-Alanine  (periplasm)

3. Murein D,D-endopeptidase (murein4px4px4p) (periplasm)
   H2O + Three disacharide linked murein units (tetrapeptide crosslinked tetrapeptide (A2pm->D-ala) & tetrapeptide corsslinked tetrapeptide (A2pm->D-ala)) (middle of chain) -> Three disacharide linked murein units (tetrapeptide crosslinked tetrapeptide (A2pm->D-ala), one uncrosslinked tetrapaptide) (middle of chain)  (periplasm)

4. Murein lytic transglycosylase (murein4px4p4p) (periplasm)
   Three disacharide linked murein units (tetrapeptide crosslinked tetrapeptide (A2pm->D-ala), one uncrosslinked tetrapaptide) (middle of chain) -> N-Acetyl-D-glucosamine(anhydrous)N-Acetylmuramyl-tetrapeptide + Two disacharide linked murein units, tetrapeptide corsslinked tetrapeptide (A2pm->D-ala) (middle of chain)  (periplasm)
   Genes: AMICO_RS09735 [WP_013047518_1] or WP_041459308.1

5. N-Acetyl-D-glucosamine(anhydrous)N-Acetylmuramyl-tetrapeptide amidase (periplasm)
   N-Acetyl-D-glucosamine(anhydrous)N-Acetylmuramyl-tetrapeptide + H2O -> L-alanine-D-glutamate-meso-2,6-diaminoheptanedioate-D-alanine + N-Acetyl-D-glucosamine(anhydrous)N-Acetylmuramic acid  (periplasm)
   Genes: AMICO_RS01440 [WP_013047703_1]

6. Murein D,D-endopeptidase (murein4px4p) (periplasm)
   H2O + Two disacharide linked murein units, tetrapeptide corsslinked tetrapeptide (A2pm->D-ala) (middle of chain) -> Two linked disacharide tetrapeptide murein units (uncrosslinked, middle of chain)  (periplasm)

7. Murein lytic transglycosylase (murein4p4p) (periplasm)
   Two linked disacharide tetrapeptide murein units (uncrosslinked, middle of chain) -> 2 N-Acetyl-D-glucosamine(anhydrous)N-Acetylmuramyl-tetrapeptide  (periplasm)
   Genes: AMICO_RS09735 [WP_013047518_1] or WP_041459308.1

8. Murein L,D-endopeptidase (murein3px3p) (periplasm)
   H2O + Two disacharide linked murein units, tripeptide crosslinked tripeptide (A2pm->A2pm) (middle of chain) -> Two linked disacharide tripeptide murein units (uncrosslinked, middle of chain)  (periplasm)
   Genes: AMICO_RS03675 [WP_013048129_1] or AMICO_RS07430 [WP_013048837_1] or AMICO_RS07520 [WP_013048855_1]

9. Murein lytic transglycosylase (murein3p3p) (periplasm)
   Two linked disacharide tripeptide murein units (uncrosslinked, middle of chain) -> 2 N-Acetyl-D-glucosamine(anhydrous)N-Acetylmuramyl-tripeptide  (periplasm)
   Genes: AMICO_RS09735 [WP_013047518_1] or WP_041459308.1

10. N-Acetyl-D-glucosamine(anhydrous)N-Acetylmuramyl-tripeptide amidase (periplasm)
   N-Acetyl-D-glucosamine(anhydrous)N-Acetylmuramyl-tripeptide + H2O -> L-alanine-D-glutamate-meso-2,6-diaminoheptanedioate + N-Acetyl-D-glucosamine(anhydrous)N-Acetylmuramic acid  (periplasm)
   Genes: AMICO_RS01440 [WP_013047703_1]

11. Murein L,D-endopeptidase (murein5px3p) (periplasm)
   H2O + Two disacharide linked murein units, pentapeptide corsslinked tripeptide (A2pm->A2pm) (middle of chain) -> Two linked disacharide pentapeptide and tripeptide murein units (uncrosslinked, middle of chain)  (periplasm)
   Genes: AMICO_RS03675 [WP_013048129_1] or AMICO_RS07430 [WP_013048837_1] or AMICO_RS07520 [WP_013048855_1]

12. Murein lytic transglycosylase (murein4p3p) (periplasm)
   Two linked disacharide tetrapeptide and tripeptide murein units (uncrosslinked, middle of chain) -> N-Acetyl-D-glucosamine(anhydrous)N-Acetylmuramyl-tripeptide + N-Acetyl-D-glucosamine(anhydrous)N-Acetylmuramyl-tetrapeptide  (periplasm)
   Genes: AMICO_RS09735 [WP_013047518_1] or WP_041459308.1

Genes: AMICO_RS01440, AMICO_RS06830, AMICO_RS03675, AMICO_RS07430, AMICO_RS07520, AMICO_RS09735, WP_041459308.1

Subsystem: Murein Recycling